Organism: Caldimonas brevitalea DSM 7029, genome GCF_001017435.1 (Betaproteobacteria); 9 of 9 orthologous groups of one pathway present.

- LpxA, Acyl-[acyl carrier protein]--UDP-N-acetylglucosamine O-acyltransferase (COG1043; EC 2.3.1.129): AAW51_RS11600 (WP_047194747.1, 262 aa)
  a (3R)-hydroxyacyl-[ACP] + UDP-N-acetyl-alpha-D-glucosamine = a UDP-3-O-[(3R)-3-hydroxyacyl]-N-acetyl-alpha-D-glucosamine + holo-[ACP]
- LpxC, UDP-3-O-acyl-N-acetylglucosamine deacetylase (COG0774; EC 3.5.1.108): AAW51_RS05910 (WP_047193868.1, 311 aa)
  a UDP-3-O-[(3R)-3-hydroxyacyl]-N-acetyl-alpha-D-glucosamine + H2O = a UDP-3-O-[(3R)-3-hydroxyacyl]-alpha-D-glucosamine + acetate
- LpxD, UDP-3-O-[3-hydroxymyristoyl] glucosamine N-acyltransferase (COG1044; EC 2.3.1.191): AAW51_RS11590 (WP_047194745.1, 343 aa)
  a UDP-3-O-[(3R)-3-hydroxyacyl]-alpha-D-glucosamine + a (3R)-hydroxyacyl-[ACP] = a UDP-2-N,3-O-bis[(3R)-3-hydroxyacyl]-alpha-D-glucosamine + holo-[ACP] + H(+)
- LpxB, Lipid A disaccharide synthetase (COG0763; EC 2.4.1.182): AAW51_RS11605 (WP_047194748.1, 380 aa)
  a lipid X + a UDP-2-N,3-O-bis[(3R)-3-hydroxyacyl]-alpha-D-glucosamine = a lipid A disaccharide + UDP + H(+)
- LpxK, Tetraacyldisaccharide-1-P 4'-kinase (Lipid A 4'-kinase) (COG1663; EC 2.7.1.130): AAW51_RS09750 (WP_157359743.1, 341 aa)
  a lipid A disaccharide + ATP = a lipid IVA + ADP + H(+)
- KdsA, 3-deoxy-D-manno-octulosonic acid (KDO) 8-phosphate synthase (COG2877; EC 2.5.1.55): AAW51_RS16370 (WP_047195453.1, 285 aa)
  D-arabinose 5-phosphate + phosphoenolpyruvate + H2O = 3-deoxy-alpha-D-manno-2-octulosonate-8-phosphate + phosphate
- KdsB, CMP-2-keto-3-deoxyoctulosonic acid synthetase (COG1212; EC 2.7.7.38): AAW51_RS09740 (WP_047194456.1, 254 aa)
  3-deoxy-alpha-D-manno-oct-2-ulosonate + CTP = CMP-3-deoxy-beta-D-manno-octulosonate + diphosphate
- KdtA, 3-deoxy-D-manno-octulosonic-acid transferase (COG1519; EC 2.4.99.12;EC 2.4.99.13): AAW51_RS08060 (WP_047194188.1, 437 aa)
  a lipid IVA + CMP-3-deoxy-beta-D-manno-octulosonate = an alpha-Kdo-(2->6)-lipid IVA + CMP + H(+); an alpha-Kdo-(2->6)-lipid IVA + CMP-3-deoxy-beta-D-manno-octulosonate = an alpha-Kdo-(2->4)-alpha-Kdo-(2->6)-lipid IVA + CMP + H(+)
- LpxP, Palmitoleoyl-ACP: Kdo2-lipid-IV acyltransferase (COG1560; EC 2.3.1.242): AAW51_RS04710 (WP_047193670.1, 292 aa), AAW51_RS04715 (WP_047197424.1, 291 aa)
  (9Z)-hexadecenoyl-[ACP] + alpha-Kdo-(2->4)-alpha-Kdo-(2->6)-lipid IVA (E. coli) = (9Z)-hexadecenoyl-(Kdo)2-lipid IVA (E. coli) + holo-[ACP]

Pathway or system: Lipid A biosynthesis.
